Protein neddylation in Illadopsis cleaveri

Class: Protein modification. Proteins placed by automatic annotation (unreviewed entries).

Other members. Genes: Uba3 (ILLCLE_R00610, A0A7L1BHW3)
